A KEGG organism pathway
Organism: Cohnella herbarum (Prokaryotes > Bacteria > Bacilli > Cohnella)
Projected from a reference pathway through KEGG orthologs, so not all of it need apply to this organism.

## Reactions
Malonyl-CoA + Acyl-carrier protein => Malonyl-[acyl-carrier protein]. Malonyl-CoA + Acyl-carrier protein <=> CoA + Malonyl-[acyl-carrier protein] (R01626, EC 2.3.1.39). Catalysed by [acyl-carrier-protein] S-malonyltransferase: fabD (HH215_09745).
Apo-[acyl-carrier protein] => Acyl-carrier protein. CoA + Apo-[acyl-carrier protein] <=> Adenosine 3',5'-bisphosphate + Acyl-carrier protein (R01625, EC 2.7.8.7). Catalysed by holo-[acyl-carrier protein] synthase: acpS (HH215_17580).

This pathway is Mycolic acid biosynthesis - Cohnella herbarum.
KEGG pathway cheb00074
Class: Metabolism > Lipid metabolism

Mycolic acids are alpha-alkyl, beta-hydroxy long-chain fatty acids, which are essential components of the cell walls of mycobacteria and related bacteria such as Nocardia and Rhodococcus. The structures of mycolic acids are composed of a meromycolic chain and an alpha-branch. Functional groups and carbon chain lengths vary depending on the genus, species and strain levels of bacteria. Corynebacteria also synthesize mycolic acids, called corynomycolic acids, which are shorter and less modified than mycobacterial mycolic acids. In mycobacteria, the biosynthetic pathway starts with de novo synthesis and elongation of fatty acids by FAS I and FAS II, respectively. FAS II products undergo further elongation, desaturation and modification to produce meromycolic acids, while carboxylation of very-long-chain acyl-CoA further elongated by FAS I yields carboxyacyl-CoA (alpha-branch). Mycolic beta-ketoester formed by condensation of the activated meromycolic chain and the carboxylated acyl chain, upon reduction, leads to the mature mycolate, TMM (trehalose monomycolate). Mycolyltransferase (Ag85) then catalyzes the transfer of a mycolate from TMM to the cell wall arabinogalactan and to other TMMs to form mAGP and TDM (trehalose dimycolate), respectively.
